MapMan bin: RNA processing > RNA export > receptor-mediated nuclear transport > RNA Cap-Binding Complex (CBC)
Species: Cucumis sativus
Database: MapMan bin assignment (MapMan store resource 536)
Identifier: 16.3.1.3
Parent bin: RNA processing > RNA export > receptor-mediated nuclear transport
Child terms with annotated genes: RNA processing > RNA export > receptor-mediated nuclear transport > RNA Cap-Binding Complex (CBC) > component CBP80 (1); RNA processing > RNA export > receptor-mediated nuclear transport > RNA Cap-Binding Complex (CBC) > component CBP20 (1)

RNA processing > RNA export > receptor-mediated nuclear transport > RNA Cap-Binding Complex (CBC) > component CBP80 (1):
csav3_1g043080

RNA processing > RNA export > receptor-mediated nuclear transport > RNA Cap-Binding Complex (CBC) > component CBP20 (1):
csav3_4g010150
